Organism: Periweissella fabalis. Proteins placed by automatic annotation (unreviewed entries).

Sub-pathway: (R,R)-butane-2,3-diol from pyruvate
Step 2 of 3: acetolactate decarboxylase (EC 4.1.1.5). Genes: budA (HF964_08905, A0A7X6N426)
  (2S)-2-acetolactate + H(+) = (R)-acetoin + CO2 [RHEA:21580]

Pathway: (R,R)-butane-2,3-diol biosynthesis (polyol metabolism) in Periweissella fabalis.
